MapMan bin: Secondary metabolism > terpenoids > carotenoid biosynthesis > carotenes > phytoene synthase (PSY)
Species: Amborella trichopoda
Database: MapMan bin assignment (PLAZA 5.0)
Identifier: 9.1.6.1.1
Parent bin: Secondary metabolism > terpenoids > carotenoid biosynthesis > carotenes

Genes assigned to this bin (3):
- ATR0001G007
- ATR0807G145
- ATR0763G075
